A KEGG organism pathway
Organism: Bartonella schoenbuchensis (Prokaryotes > Bacteria > Alphaproteobacteria > Bartonella)
Derived from the reference map by orthology, which does not show that the pathway is active here.
Only part of this genome's gene assignments is listed here.

[Reaction sequence 1]
1) Octanoyl-[acp] => [Lipoyl-carrier protein E2]-N6-octanoyl-L-lysine. Octanoyl-[acp] + Lipoyl-carrier protein E2 <=> [Lipoyl-carrier protein E2]-N6-octanoyl-L-lysine + Acyl-carrier protein (R12427, EC 2.3.1.181). Catalysed by lipoyl(octanoyl) transferase: lipB (AAJP84_02005).
2) [Lipoyl-carrier protein E2]-N6-octanoyl-L-lysine => Enzyme N6-(dihydrolipoyl)lysine. [Lipoyl-carrier protein E2]-N6-octanoyl-L-lysine + [Fe-S] cluster scaffold protein carrying a [4Fe-4S]2+ cluster + 2 S-Adenosyl-L-methionine + 2 Reduced [2Fe-2S] ferredoxin + 8 H+ <=> Enzyme N6-(dihydrolipoyl)lysine + [Fe-S] cluster scaffold protein + 2 Hydrogen sulfide + 4 Fe2+ + 2 L-Methionine + 2 5'-Deoxyadenosine + 2 Oxidized [2Fe-2S] ferredoxin (R12423, EC 2.8.1.8). Catalysed by lipoyl synthase: lipA (AAJP84_02960).
3) From the substrate of step 1: Octanoyl-[acp] => [Glycine cleavage system H]-N6-octanoyl-L-lysine. Octanoyl-[acp] + Glycine cleavage system H <=> [Glycine cleavage system H]-N6-octanoyl-L-lysine + Acyl-carrier protein (R12428, EC 2.3.1.181). Catalysed by lipoyl(octanoyl) transferase: lipB.
4) [Glycine cleavage system H]-N6-octanoyl-L-lysine => Dihydrolipoylprotein. [Glycine cleavage system H]-N6-octanoyl-L-lysine + [Fe-S] cluster scaffold protein carrying a [4Fe-4S]2+ cluster + 2 S-Adenosyl-L-methionine + 2 Reduced [2Fe-2S] ferredoxin + 8 H+ <=> Dihydrolipoylprotein + [Fe-S] cluster scaffold protein + 2 Hydrogen sulfide + 4 Fe2+ + 2 L-Methionine + 2 5'-Deoxyadenosine + 2 Oxidized [2Fe-2S] ferredoxin (R12424, EC 2.8.1.8). Catalysed by lipoyl synthase: lipA.

[Reaction sequence 2]
1) Glycine + Lipoylprotein <=> [Protein]-S8-aminomethyldihydrolipoyllysine + CO2 (R03425, EC 1.4.4.2). Catalysed by glycine cleavage system P protein (glycine dehydrogenase): gcvP (AAJP84_07165).
2) [Protein]-S8-aminomethyldihydrolipoyllysine + Tetrahydrofolate <=> Dihydrolipoylprotein + 5,10-Methylenetetrahydrofolate + Ammonia (R04125, EC 2.1.2.10). Catalysed by glycine cleavage system T protein (aminomethyltransferase): gcvT (AAJP84_07155).
3) Dihydrolipoylprotein <=> Lipoylprotein. Dihydrolipoylprotein + NAD+ <=> Lipoylprotein + NADH + H+ (R03815, EC 1.8.1.4). Catalysed by dihydrolipoyl dehydrogenase: lpdA (AAJP84_02965), lpdA (AAJP84_05335).
4) From the substrate of step 2: Glycine + Tetrahydrofolate => Ammonia + 5,10-Methylenetetrahydrofolate. Glycine + Tetrahydrofolate + NAD+ <=> 5,10-Methylenetetrahydrofolate + Ammonia + CO2 + NADH + H+ (R01221, EC 1.4.1.27). Catalysed by glycine cleavage system P protein (glycine dehydrogenase): gcvP; dihydrolipoyl dehydrogenase: lpdA; glycine cleavage system T protein (aminomethyltransferase): gcvT; glycine cleavage system H protein: gcvH (AAJP84_07160).

[Further reactions]
- Pyruvate + Thiamin diphosphate => 2-(alpha-Hydroxyethyl)thiamine diphosphate. Pyruvate + Thiamin diphosphate <=> 2-(alpha-Hydroxyethyl)thiamine diphosphate + CO2 (R00014, EC 1.2.4.1). Catalysed by pyruvate dehydrogenase E1 component subunit alpha: pdhA (AAJP84_02980).
- 2-(alpha-Hydroxyethyl)thiamine diphosphate + Enzyme N6-(lipoyl)lysine <=> [Dihydrolipoyllysine-residue acetyltransferase] S-acetyldihydrolipoyllysine + Thiamin diphosphate (R03270, EC 1.2.4.1). Catalysed by pyruvate dehydrogenase E1 component subunit alpha: pdhA.
- [Dihydrolipoyllysine-residue acetyltransferase] S-acetyldihydrolipoyllysine => Acetyl-CoA + Enzyme N6-(dihydrolipoyl)lysine. Acetyl-CoA + Enzyme N6-(dihydrolipoyl)lysine <=> CoA + [Dihydrolipoyllysine-residue acetyltransferase] S-acetyldihydrolipoyllysine (R02569, EC 2.3.1.12). Catalysed by pyruvate dehydrogenase E2 component (dihydrolipoyllysine-residue acetyltransferase): AAJP84_02970.
- Enzyme N6-(dihydrolipoyl)lysine <=> Enzyme N6-(lipoyl)lysine. Enzyme N6-(dihydrolipoyl)lysine + NAD+ <=> Enzyme N6-(lipoyl)lysine + NADH + H+ (R07618, EC 1.8.1.4). Catalysed by dihydrolipoyl dehydrogenase: lpdA.
- [Dihydrolipoyllysine-residue succinyltransferase] S-glutaryldihydrolipoyllysine => Enzyme N6-(dihydrolipoyl)lysine + Glutaryl-CoA. Glutaryl-CoA + Enzyme N6-(dihydrolipoyl)lysine <=> CoA + [Dihydrolipoyllysine-residue succinyltransferase] S-glutaryldihydrolipoyllysine (R02571, EC 2.3.1.61). Catalysed by 2-oxoglutarate dehydrogenase E2 component (dihydrolipoamide succinyltransferase): odhB (AAJP84_05330).
- [Dihydrolipoyllysine-residue succinyltransferase] S-succinyldihydrolipoyllysine => Succinyl-CoA + Enzyme N6-(dihydrolipoyl)lysine. Succinyl-CoA + Enzyme N6-(dihydrolipoyl)lysine <=> CoA + [Dihydrolipoyllysine-residue succinyltransferase] S-succinyldihydrolipoyllysine (R02570, EC 2.3.1.61). Catalysed by 2-oxoglutarate dehydrogenase E2 component (dihydrolipoamide succinyltransferase): odhB.

The pathway described above: Lipoic acid metabolism - Bartonella schoenbuchensis
KEGG pathway bsch00785
Class: Metabolism > Metabolism of cofactors and vitamins

[Modules complete in this genome]
- Glycine cleavage system (M00621)
- Lipoic acid biosynthesis, plants and bacteria, octanoyl-ACP => dihydrolipoyl-E2/H (M00881)
